A KEGG organism pathway
Organism: Candidatus Nanopelagicus hibericus (Prokaryotes > Bacteria > Actinomycetota > Nanopelagicus)
Derived from the reference map by orthology, which does not show that the pathway is active here.
Only part of this genome's gene assignments is listed here.

Genes:
B1s21160_01530: serine O-acetyltransferase [K00640; EC 2.3.1.30]
B1s21160_04885: UDP-GlcNAc:undecaprenyl-phosphate GlcNAc-1-phosphate transferase [K02851; EC 2.7.8.33, 2.7.8.35]

The pathway described above: Exopolysaccharide biosynthesis - Candidatus Nanopelagicus hibericus
KEGG pathway nhi00543
Class: Metabolism > Glycan biosynthesis and metabolism
